# Cobalamin transport and metabolism - Fodinisporobacter ferrooxydans
KEGG pathway ffe04980
Organism: Fodinisporobacter ferrooxydans (Prokaryotes > Bacteria > Bacilli > Fodinisporobacter)
Projected from a reference pathway through KEGG orthologs, so not all of it need apply to this organism.
Only part of this genome's gene assignments is listed here.
Class: Organismal Systems > Digestive system

## Interactions and regulation (reference wiring, genes placed by orthology)
* Key: -> activation, -| inhibition, => induced expression, =| repressed expression, --- binding, -+- dissociation, ..> indirect effect, -/- lost interaction, ... state change.
* Cobamide coenzyme --- meaB

## Genes
* metH (LSG31_02135): 5-methyltetrahydrofolate--homocysteine methyltransferase [K00548; EC 2.1.1.13]
* meaB (LSG31_05060): GTPase [K07588; EC 3.6.5.-]
